EMBL GEMs Helicobacter cetorum MIT 99 5656: Amino Acid Metabolism
Organism: Helicobacter cetorum MIT 99 5656
5 reactions and 4 genes.
The model file names no subsystems; reactions are grouped by the subsystem or pathway that their identifiers have in BiGG, VMH, KEGG or MetaCyc, so a group may be only a fragment of its pathway.

1. L-alanine dehydrogenase (ALAD_L), EC 1.4.1.1
   L-Alanine + H2O + NAD+ => H+ + NADH + Ammonium + Pyruvate  (cytosol)
   Genes: WP_014659462.1

2. Carboxyspermidine dehydrogenase (CSPMDDH), EC 1.5.1.43
   L-Aspartate 4-semialdehyde + H+ + NADPH + Putrescine => H2O + NADP+ + Carboxyspermidine  (cytosol)
   Genes: WP_014659418.1

3. Carboxynorspermidine decarboxylase (CSPMDDC), EC 4.1.1.96
   H+ + Carboxyspermidine => CO2 + Spermidine  (cytosol)
   Genes: WP_014658594.1

4. Pyridoxal-5-phosphate synthase (PLPS)
   Glyceraldehyde 3-phosphate + L-Glutamine + Alpha-D-Ribose 5-phosphate => L-Glutamate + H+ + 3 H2O + Phosphate + Pyridoxal 5'-phosphate  (cytosol)

5. PUTA3, EC 1.2.1.88
   L-Glutamate 5-semialdehyde + H2O + NAD+ => L-Glutamate + 2 H+ + NADH  (cytosol)
   Genes: WP_014659251.1

Genes: WP_014659462.1, WP_014658594.1, WP_014659418.1, WP_014659251.1